Organism: Rhodoplanes elegans. Proteins placed by automatic annotation (unreviewed entries).

Member: UDP-N-acetylglucosamine diphosphorylase (EC 2.7.7.23); glucosamine-1-phosphate N-acetyltransferase (EC 2.3.1.157). Genes: glmU (CH338_29450, A0A327JPS1)
  N-acetyl-alpha-D-glucosamine 1-phosphate + UTP + H(+) = UDP-N-acetyl-alpha-D-glucosamine + diphosphate [RHEA:13509]
  alpha-D-glucosamine 1-phosphate + acetyl-CoA = N-acetyl-alpha-D-glucosamine 1-phosphate + CoA + H(+) [RHEA:13725]
Member: UDP-3-O-(3-hydroxymyristoyl)glucosamine N-acyltransferase (EC 2.3.1.191). Genes: lpxD (CH338_03900, A0A327KQH5)
  a UDP-3-O-[(3R)-3-hydroxyacyl]-alpha-D-glucosamine + a (3R)-hydroxyacyl-[ACP] = a UDP-2-N,3-O-bis[(3R)-3-hydroxyacyl]-alpha-D-glucosamine + holo-[ACP] + H(+) [RHEA:53836]
Member: lipid-A-disaccharide synthase (EC 2.4.1.182). Genes: lpxB (CH338_03880, A0A327KT40)
  a lipid X + a UDP-2-N,3-O-bis[(3R)-3-hydroxyacyl]-alpha-D-glucosamine = a lipid A disaccharide + UDP + H(+) [RHEA:67828]

Pathway: LPS lipid A biosynthesis (bacterial outer membrane biogenesis) in Rhodoplanes elegans.
